# Glycine, serine and threonine metabolism - Vibrio aestuarianus 08_114_4T3
KEGG pathway vaes00260
Organism: Vibrio aestuarianus 08_114_4T3 (Prokaryotes > Bacteria > other Gammaproteobacteria > Vibrionales)
Genes are placed on KEGG's reference pathway by orthology. The organism may not use every step.
Only part of this genome's gene assignments is listed here.
Class: Metabolism > Amino acid metabolism

## Threonine biosynthesis, aspartate => homoserine => threonine (module M00018, partly present)
Step 1: L-Aspartate => 4-Phospho-L-aspartate. ATP + L-Aspartate <=> ADP + 4-Phospho-L-aspartate (R00480, EC 2.7.2.4). Catalysed by aspartate kinase: lysC (MCL31_05430); bifunctional aspartokinase / homoserine dehydrogenase 1: thrA (MCL31_09870).
Step 2: 4-Phospho-L-aspartate => L-Aspartate 4-semialdehyde. Reaction R02291.
Step 3: L-Aspartate 4-semialdehyde <=> L-Homoserine. L-Homoserine + NAD+ <=> L-Aspartate 4-semialdehyde + NADH + H+ (R01773, EC 1.1.1.3). Catalysed by bifunctional aspartokinase / homoserine dehydrogenase 1: thrA. Alternatively: L-Homoserine + NADP+ <=> L-Aspartate 4-semialdehyde + NADPH + H+ (R01775, EC 1.1.1.3). Catalysed by bifunctional aspartokinase / homoserine dehydrogenase 1: thrA.
Step 4: L-Homoserine => O-Phospho-L-homoserine. ATP + L-Homoserine <=> ADP + O-Phospho-L-homoserine (R01771, EC 2.7.1.39). Catalysed by homoserine kinase: thrB (MCL31_09875).
Step 5: O-Phospho-L-homoserine => L-Threonine. Reaction R01466.

## Further reactions
L-Serine => Pyruvate. L-Serine <=> Pyruvate + Ammonia (R00220, EC 4.3.1.19). Catalysed by threonine dehydratase: ilvA (MCL31_06765).
O-Phospho-L-serine => L-Serine. O-Phospho-L-serine + H2O <=> L-Serine + Orthophosphate (R00582, EC 3.1.3.3). Catalysed by phosphoserine phosphatase: serB (MCL31_10040).
[Protein]-S8-aminomethyldihydrolipoyllysine + Tetrahydrofolate <=> Dihydrolipoylprotein + 5,10-Methylenetetrahydrofolate + Ammonia (R04125, EC 2.1.2.10). Catalysed by glycine cleavage system T protein (aminomethyltransferase): gcvT (MCL31_18575).
L-Threonine <=> Glycine. L-Threonine <=> Glycine + Acetaldehyde (R00751, EC 4.1.2.48). Catalysed by threonine aldolase: ltaE (MCL31_16970).
Glycine <=> L-Allothreonine. L-Allothreonine <=> Glycine + Acetaldehyde (R06171, EC 4.1.2.48). Catalysed by threonine aldolase: ltaE.
L-Threonine => 2-Oxobutanoate. L-Threonine <=> 2-Oxobutanoate + Ammonia (R00996, EC 4.3.1.19). Catalysed by threonine dehydratase: ilvA.
